EMBL GEMs Photobacterium aquae CGMCC 1 12159, a genome-scale metabolic model of Photobacterium aquae CGMCC 1 12159: subsystems with one or two reactions
The model file names no subsystems; reactions are grouped by the subsystem or pathway that their identifiers have in BiGG, VMH, KEGG or MetaCyc, so a group may be only a fragment of its pathway.

1. 3-oxoadipyl-CoA thiolase, EC 2.3.1.174
   Coenzyme A + 3-Oxoadipyl-CoA -> Acetyl-CoA + Succinyl-CoA  (cytosol)
   Genes: WP_047879279.1
Subsystem: Benzoate degradation

1. Acetyl CoA C acyltransferase  dodecanoyl CoA
   Acetyl-CoA + Dodecanoyl CoA n C120CoA <-> 3-Oxotetradecanoyl-CoA + Coenzyme A  (cytosol)
2. Acyl CoA dehydrogenase  dodecanoyl CoA
   Nicotinamide adenine dinucleotide + Dodecanoyl CoA n C120CoA <-> H+ + Nicotinamide adenine dinucleotide - reduced + Trans Dodec 2 enoyl CoA  (cytosol)
   Genes: WP_047879101.1
Subsystem: Lipids

1. Acetyl-CoA synthase (propionate), EC 6.2.1.17
   ATP + Coenzyme A + Propionate (n-C3:0) -> AMP + Propanoyl-CoA + Diphosphate  (cytosol)
   Genes: WP_047880017.1
2. (S)-Methylmalonate semialdehyde:NAD+ oxidoreductase (CoA-propanoylating), EC 1.2.1.27
   Coenzyme A + Nicotinamide adenine dinucleotide + (S)-Methylmalonate semialdehyde -> CO2 + Nicotinamide adenine dinucleotide - reduced + Propanoyl-CoA  (cytosol)
   Genes: WP_047879102.1
Subsystem: Propanoate metabolism

1. 4 amino 5 hydroxymethyl 2 methylpyrimidine synthetase
   5-amino-1-(5-phospho-D-ribosyl)imidazole + H2O -> 4-Amino-5-hydroxymethyl-2-methylpyrimidine + Glycolaldehyde + 0.5 O2 + Phosphate  (cytosol)
Subsystem: Coenzymes and prosthetic groups

1. Phosphoribosylaminoimidazole carboxylase, EC 4.1.1.21
   5-amino-1-(5-phospho-D-ribosyl)imidazole + CO2 <-> 5-amino-1-(5-phospho-D-ribosyl)imidazole-4-carboxylate + H+  (cytosol)
   Genes: WP_047880782.1 and WP_047880783.1
Subsystem: IMP Biosynthesis

1. Amylose hydrolysis by alpha-1,4-amylase
   199 H2O + Amylose (n=300 repeat units, alpha-1,4-glc) -> 100 D-Glucose + 100 Maltose  (extracellular space)
   Genes: WP_047878280.1
Subsystem: Starch metabolism

1. L-arginine transport via ABC system, EC 3.6.3.21
   ATP [cytosol] + H2O [cytosol] + L-Arginine [extracellular space] -> ADP [cytosol] + L-Arginine [cytosol] + H+ [cytosol] + Phosphate [cytosol]
   Genes: WP_047877924.1 and WP_047877927.1 and WP_047879009.1 and WP_047879010.1
Subsystem: ATP-driven transport

1. Arginine/ornithine antiporter
   Ornithine [cytosol] + L-Arginine [extracellular space] <-> L-Arginine [cytosol] + Ornithine [extracellular space]
   Genes: WP_047878071.1
Subsystem: ARG transport

1. Betaine-aldehyde dehydrogenase, EC 1.2.1.8
   Betaine aldehyde + H2O + Nicotinamide adenine dinucleotide -> Glycine betaine + 2 H+ + Nicotinamide adenine dinucleotide - reduced  (cytosol)
Subsystem: Glycine, serine and threonine metabolism

1. Cellobiose phosphorylase, EC 2.4.1.20
   Phosphate + Cellobiose <-> D-Glucose 1-phosphate + D-Glucose  (cytosol)
   Genes: WP_047879621.1
Subsystem: Cellulose Metabolism

1. Choline dehydrogenase, EC 1.1.1.1
   Choline + Nicotinamide adenine dinucleotide -> Betaine aldehyde + H+ + Nicotinamide adenine dinucleotide - reduced  (cytosol)
   Genes: WP_047877240.1 or WP_047877287.1 or WP_047877891.1
Subsystem: Other Amino Acid Metabolism

1. CHOLINE-SULFATASE-RXN, EC 3.1.6.6
   H2O + Choline sulfate -> Choline + H+ + Sulfate  (cytosol)
   Genes: WP_047878694.1
Subsystem: Alternate Carbon and Nitrogen source, Amines and Polyamines Metabolism

1. DCMP deaminase, EC 3.5.4.12
   DCMP + H+ + H2O <-> DUMP + Ammonium  (cytosol)
   Genes: WP_047880374.1
2. Nucleoside-triphosphatase (UTP), EC 3.6.1.5
   H2O + UTP -> H+ + Phosphate + UDP  (cytosol)
   Genes: WP_084722412.1
Subsystem: Pyrimidine metabolism

1. GTP cyclohydrolase II
   GTP + 3 H2O -> Formate + 2 H+ + Diphosphate + 2 5 Diamino 6 hydroxy 4 5 phosphoribosylamino pyrimidine  (cytosol)
   Genes: WP_047877974.1 or WP_047878823.1 or WP_084722325.1
2. Diaminohydroxyphosphoribosylaminopyrimidine deaminase
   H+ + H2O + 2 5 Diamino 6 hydroxy 4 5 phosphoribosylamino pyrimidine -> 5-Amino-6-(5'-phosphoribosylamino)uracil + Ammonium  (cytosol)
   Genes: WP_047878234.1
Subsystem: Riboflavin metabolism

1. 6,7-dihydropteridine reductase, EC 1.5.1.34
   H+ + Nicotinamide adenine dinucleotide - reduced + 6,7-Dihydrobiopterin -> Nicotinamide adenine dinucleotide + Tetrahydrobiopterin  (cytosol)
   Genes: WP_047877067.1
Subsystem: Tetrahydrobiopterin

1. 3-hydroxyacyl-CoA dehydratase (3-hydroxyisobutyryl-CoA) (mitochondria), EC 4.2.1.17
   H2O + 2-Methylprop-2-enoyl-CoA -> (S)-3-Hydroxyisobutyryl-CoA  (cytosol)
Subsystem: Valine, leucine and isoleucine degradation

1. Formate dehydrogenase, EC 1.2.1.2
   Formate + Nicotinamide adenine dinucleotide -> CO2 + Nicotinamide adenine dinucleotide - reduced  (cytosol)
   Genes: WP_047878104.1 and WP_047878109.1
Subsystem: Methane metabolism

1. Formate Dehydrogenase(Ferredoxin dependent)
   CO2 + H+ + Ferredoxin (reduced form 4:2) -> Formate + Ferredoxin (oxidized form 4:2)  (cytosol)
   Genes: WP_047880683.1
Subsystem: Wood Ljungadhl Pathway

1. Flavodoxin reductase (NADPH)
   2 Flavodoxin semi oxidized + Nicotinamide adenine dinucleotide phosphate - reduced -> 2 Flavodoxin reduced + H+ + Nicotinamide adenine dinucleotide phosphate  (cytosol)
   Genes: (WP_047877347.1 and WP_047877805.1) or (WP_047877805.1 and WP_047879664.1)
Subsystem: Iron uptake and metabolism

1. Beta-glucuronidase (tryptophanyl)
   H2O + Tryptophanyl-beta-D-glucuronide -> D-Glucuronate + H+ + L-Tryptophan  (cytosol)
2. Glucuronosyltransferase (tryptophanyl)
   L-Tryptophan + UDP-D-glucuronate <-> UDP + Tryptophanyl-beta-D-glucuronide  (cytosol)
Subsystem: Galactose metabolism

1. 4-aminobutyrate/glutamate antiport
   4-Aminobutanoate [cytosol] + L-Glutamate [extracellular space] <-> L-Glutamate [cytosol] + 4-Aminobutanoate [extracellular space]
   Genes: WP_047881041.1
2. 3-phenylpropionate transport via proton symport, reversible
   H+ [extracellular space] + Phenylpropanoate [extracellular space] <-> H+ [cytosol] + Phenylpropanoate [cytosol]
   Genes: WP_047878420.1
Subsystem: Putative Transporters

1. Glycolate oxidase, EC 1.1.3.15
   Glycolate + O2 -> Glyoxylate + Hydrogen peroxide  (cytosol)
   Genes: WP_047877043.1
2. Glyoxylate oxidase
   Glyoxylate + H2O + Nicotinamide adenine dinucleotide -> 2 H+ + Nicotinamide adenine dinucleotide - reduced + Oxalate  (cytosol)
   Genes: WP_047878029.1
Subsystem: Glyoxylate and dicarboxylate metabolism

1. Glycogen hydrolysis by samylases
   1124 H2O + Glycogen (n=1500 repeat units) (glc alpha 1,4/6 glc) -> 750 D-Glucose + 375 Maltose  (extracellular space)
   Genes: WP_047878280.1
Subsystem: Glycogen Metabolism

1. Glyoxalase I; Ni-dependent, EC 4.4.1.5
   (R)-S-Lactoylglutathione <-> Reduced glutathione + Methylglyoxal  (cytosol)
   Genes: WP_047880819.1
Subsystem: Calvin cycle/Pentose phosphate pathway

1. Glutathione peridoxase, EC 1.11.1.9
   2 Reduced glutathione + Hydrogen peroxide -> Oxidized glutathione + 2 H2O  (cytosol)
   Genes: WP_047878238.1 or WP_084722263.1
Subsystem: Glutathione metabolism

1. Hydroxylamine reductase, EC 1.7.99.1
   2 H+ + Nicotinamide adenine dinucleotide - reduced + Hydroxylamine -> H2O + Nicotinamide adenine dinucleotide + Ammonium  (cytosol)
   Genes: WP_047880052.1
2. NTRARz
   Nitrate + Reduced thioredoxin -> H2O + Nitrite + Oxidized thioredoxin  (cytosol)
   Genes: WP_047878873.1
Subsystem: Nitrite metabolism

1. HCO3 equilibration reaction, EC 4.2.1.1
   CO2 + H2O <-> H+ + Bicarbonate  (cytosol)
   Genes: WP_047878627.1 (can also be spontaneous)
Subsystem: Butanoate metabolism

1. Hydroxymethylglutaryl-CoA lyase, EC 4.1.3.4
   Hydroxymethylglutaryl CoA -> Acetoacetate + Acetyl-CoA  (cytosol)
   Genes: WP_047879108.1
Subsystem: Terpenoid backbone biosynthesis

1. Alpha glucosidase, EC 3.2.1.20
   H2O + Maltose -> 2 D-Glucose  (cytosol)
   Genes: WP_047878291.1
Subsystem: Starch and sucrose metabolism

1. Mannose 1 phosphate guanylyltransferase, EC 2.7.7.13
   GTP + H+ + D-Mannose 1-phosphate -> GDP-D-mannose + Diphosphate  (cytosol)
   Genes: WP_047877004.1
Subsystem: Fructose and mannose metabolism

1. 2C-methyl-D-erythritol 2,4 cyclodiphosphate dehydratase
   2-C-methyl-D-erythritol 2,4-cyclodiphosphate + H+ -> 1-hydroxy-2-methyl-2-(E)-butenyl 4-diphosphate + H2O  (cytosol)
   Genes: WP_047878846.1
Subsystem: Polyprenyl Metabolism

1. Myo Inositol 1 phosphate synthase, EC 5.5.1.4
   D-Glucose 6-phosphate -> 1D-myo-Inositol 1-phosphate  (cytosol)
Subsystem: Inositol phosphate metabolism

1. Methylmalonate-semialdehyde dehydrogenase (propanol), EC 1.2.1.87
   Coenzyme A + Nicotinamide adenine dinucleotide + Propanal <-> H+ + Nicotinamide adenine dinucleotide - reduced + Propanoyl-CoA  (cytosol)
   Genes: WP_047877954.1
Subsystem: 1 2 Propanediol Catabolism

1. Ammomnium proton dissociation
   H+ + Ammonia <-> Ammonium  (cytosol)
   Genes: none (spontaneous)
Subsystem: Other

1. Nucleoside-triphosphatase (ATP), EC 3.6.4.9
   ATP + H2O -> ADP + H+ + Phosphate  (cytosol)
   Genes: WP_047878358.1 or WP_047878855.1 or WP_047879699.1 or WP_047879750.1
2. ATP maintenance requirement, EC 3.6.1.15, 3.6.1.3, 3.6.1.5
   ATP + H2O -> ADP + H+ + Phosphate  (cytosol)
   Genes: none (spontaneous)
Subsystem: Biomass and maintenance functions

1. Nitrite Reductase (hydroxylamine forming)
   5 H+ + Nitrite + 2 Ferredoxin (reduced form 4:2) -> H2O + 2 Ferredoxin (oxidized form 4:2) + Hydroxylamine  (cytosol)
Subsystem: Nitrate Reduction Pathway

1. L-Phenylalanine,tetrahydrobiopterin:oxygen oxidoreductase (4-hydroxylating) Phenylalanine, tyrosine and tryptophan biosynthesis EC:1.14.16.1
   O2 + L-Phenylalanine + Tetrahydrobiopterin -> H2O + L-Tyrosine + 6,7-Dihydrobiopterin  (cytosol)
   Genes: WP_047879138.1
Subsystem: Homogentisate Pathway

1. Polyphosphate kinase
   ATP + Diphosphate -> ADP + Inorganic triphosphate  (cytosol)
   Genes: WP_047878875.1 or WP_047878883.1
2. Polyphosphate kinase
   ATP + Phosphate -> ADP + Diphosphate  (cytosol)
   Genes: WP_047878875.1 or WP_047878883.1
Subsystem: Respiration

1. Peroxidase (multiple substrates), EC 1.11.1.7
   Hydrogen peroxide + Methanol -> Formaldehyde + 2 H2O  (cytosol)
   Genes: WP_047877066.1
Subsystem: Redox Metabolism

1. Pyridoxine oxidase, EC 1.4.3.5
   O2 + Pyridoxine -> Hydrogen peroxide + Pyridoxal  (cytosol)
   Genes: WP_047881227.1
Subsystem: Vitamin B6 metabolism

1. Ribitol transport in via proton symporter
   H+ [extracellular space] + Ribitol [extracellular space] -> H+ [cytosol] + Ribitol [cytosol]
2. Ribitol dehydrogenase, EC 1.1.1.56
   Nicotinamide adenine dinucleotide + Ribitol <-> H+ + Nicotinamide adenine dinucleotide - reduced + D-Ribulose  (cytosol)
   Genes: WP_047877466.1
Subsystem: Pentose and glucuronate interconversions

1. Serine-pyruvate aminotransferase, EC 2.6.1.51
   Pyruvate + L-Serine <-> L-Alanine + Hydroxypyruvate  (cytosol)
   Genes: WP_047878521.1
Subsystem: Alanine, aspartate and glutamate metabolism

1. Succinyl-coA reductase (NADPH), EC 1.2.1.76
   H+ + Nicotinamide adenine dinucleotide phosphate - reduced + Succinyl-CoA <-> Coenzyme A + Nicotinamide adenine dinucleotide phosphate + Succinic semialdehyde  (cytosol)
   Genes: WP_047878244.1
Subsystem: Oxidoreduction of electron transfer metabolites

1. Succinate:fumarate antiporter
   Succinate [cytosol] + Fumarate [extracellular space] <-> Fumarate [cytosol] + Succinate [extracellular space]
   Genes: WP_047877034.1 or WP_047877153.1
Subsystem: FUM transport

1. Sulfite reductase  NADPH2, EC 1.8.1.2
   4 H+ + 3 Nicotinamide adenine dinucleotide phosphate - reduced + Sulfite -> 3 H2O + Hydrogen sulfide + 3 Nicotinamide adenine dinucleotide phosphate  (cytosol)
   Genes: WP_047880861.1
Subsystem: Phosphate and sulfur

1. Hydrogen peroxide reductase (thioredoxin), EC 1.11.1.16
   Hydrogen peroxide + Reduced thioredoxin -> 2 H2O + Oxidized thioredoxin  (cytosol)
   Genes: (WP_047877697.1 and WP_047878492.1) or (WP_047878492.1 and WP_047880809.1)
Subsystem: Cofactor and Prosthetic Group Metabolism

1. Tryptophan transaminase, EC 2.6.1.27
   2-Oxoglutarate + L-Tryptophan <-> L-Glutamate + Indolepyruvate  (cytosol)
   Genes: WP_047880828.1
Subsystem: Tryptophan metabolism